Glycerol degradation via glycerol kinase pathway in Cellulomonas composti

Class: Polyol metabolism. Proteins placed by automatic annotation (unreviewed entries).

Sub-pathway: sn-glycerol 3-phosphate from glycerol
Step 1 of 1: glycerol kinase (EC 2.7.1.30). Genes: glpK (CCO02nite_19870, A0A511JC30)
  glycerol + ATP = sn-glycerol 3-phosphate + ADP + H(+) [RHEA:21644]
